Gut microbiome atlas model msp_0029: Porphyrin and chlorophyll metabolism
Organism: [Eubacterium] eligens (metagenomic species pangenome msp_0029)
43 reactions.
The model file names no subsystems; reactions are grouped by the subsystem or pathway that their identifiers have in BiGG, VMH, KEGG or MetaCyc, so a group may be only a fragment of its pathway.

- 2 5-Aminolevulinate => 2 H2O + H+ + Porphobilinogen in the cytosol. 5-Aminolevulinate hydro-lyase(adding 5-aminolevulinate and (EC 4.2.1.24), no gene assigned.
- H2O + 4 Porphobilinogen => 4 NH3 + Hydroxymethylbilane in the cytosol. Porphobilinogen ammonia-lyase (polymerizing) (EC 2.5.1.61, 4.3.1.8), no gene assigned.
- Hydroxymethylbilane <=> H2O + UroporphyrinogenIII in the cytosol. Hydroxymethylbilane hydro-lyase(cyclizing) (EC 4.2.1.75), no gene assigned.
- 2 S-Adenosyl-L-methionine + UroporphyrinogenIII <=> 2 S-Adenosyl-homocysteine + 2 H+ + Precorrin 2 in the cytosol. S-Adenosyl-L-methionine:uroporphyrin-III C-methyltransferase (EC 2.1.1.107), no gene assigned.
- S-Adenosyl-L-methionine + H+ + Precorrin 2 <=> S-Adenosyl-homocysteine + Precorrin 3A in the cytosol. S-Adenosyl-L-methionine:precorrin-4 C20-methyltransferase (EC 2.1.1.130), no gene assigned.
- 2 S-Adenosyl-L-methionine + Precorrin 6B <=> CO2 + 2 S-Adenosyl-homocysteine + 2 H+ + Precorrin 8 in the cytosol. S-Adenosyl-L-methionine:1-precorrin-6Y C5,15-methyltransferase (EC 2.1.1.132), no gene assigned.
- S-Adenosyl-L-methionine + Precorrin 3B <=> S-Adenosyl-homocysteine + 2 H+ + Precorrin 4 in the cytosol. S-Adenosyl-L-methionine:precorrin-3B C17-methyltransferase (EC 2.1.1.131), no gene assigned.
- S-Adenosyl-L-methionine + Precorrin 4 <=> S-Adenosyl-homocysteine + H+ + Precorrin 5 in the cytosol. S-adenosyl-L-methionine:precorrin-4 C11 methyltransferase (EC 2.1.1.133), no gene assigned.
- S-Adenosyl-L-methionine + Cobalt-precorrin 3 <=> S-Adenosyl-homocysteine + H+ + Cobalt-precorrin 4 in the cytosol. precorrin-3B C17-methyltransferase (EC 2.1.1.131), no gene assigned.
- S-Adenosyl-L-methionine + Cobalt-precorrin 4 <=> S-Adenosyl-homocysteine + Cobalt-precorrin 5 in the cytosol. cobalt-precorrin-4 methyltransferase (EC 2.1.1.133), no gene assigned.
- S-Adenosyl-homocysteine + H+ + Cobalt-precorrin 6 => S-Adenosyl-L-methionine + Cobalt-precorrin 5B in the cytosol. rxn07587 (EC 2.1.1.195), no gene assigned.
- 2 S-Adenosyl-L-methionine + CoproporphyrinogenIII <=> 2 CO2 + 2 L-Methionine + ProtoporphyrinogenIX + 2 5'-Deoxyadenosine in the cytosol. coproporphyrinogen-III:S-adenosyl-L-methionine (EC 1.3.99.22), no gene assigned.
- S-Adenosyl-L-methionine + Cobalt-precorrin 2 <=> S-Adenosyl-homocysteine + Cobalt-factor III in the cytosol. S-adenosyl-L-methionine:cobalt-factor-II C20-methyltransferase (EC 2.1.1.151), no gene assigned.
- H+ + Acetaldehyde + Cobalt-precorrin 5B => H2O + Cobalt-precorrin 5 in the cytosol. rxn07586 (EC 3.7.1.12), no gene assigned.
- H+ + Precorrin 8 <=> Hydrogenobyrinate in the cytosol. Precorrin 8X 11,12-methylmutase (EC 5.4.1.2), no gene assigned.
- 2 H2O + 2 ATP + 2 L-Glutamine + Hydrogenobyrinate <=> 2 ADP + 2 Phosphate + 2 L-Glutamate + 2 H+ + Hydrogenobyrinate diamide in the cytosol. rxn06887 (EC 6.3.5.9), no gene assigned.
- 4 H2O + 4 ATP + 4 L-Glutamine + Adenosyl cobyrinate diamide <=> 4 ADP + 4 Phosphate + 4 L-Glutamate + 4 H+ + Adenosylcobyric acid in the cytosol. adenosylcobyric acid synthase (glutamine-hydrolysing) (EC 6.3.5.10), no gene assigned.
- ATP + L-Glutamate + H+ + tRNA-Glu => PPi + AMP + L-Glutamyl-tRNA-Glu in the cytosol. L-Glutamate:tRNA(Glu) ligase (AMP-forming) (EC 6.1.1.17, 6.1.1.24), no gene assigned.
- NADPH + H+ + L-Glutamyl-tRNA-Glu <=> NADP + L-Glutamate1-semialdehyde + tRNA-Glu in the cytosol. L-glutamate-semialdehyde: NADP+ (EC 1.2.1.70), no gene assigned.
- 5-Aminolevulinate <=> L-Glutamate1-semialdehyde in the cytosol. (S)-4-Amino-5-oxopentanoate 4,5-aminomutase (EC 5.4.3.8), no gene assigned.
- 2 H2O + 2 ATP + 2 L-Glutamine + Cobyrinate <=> 2 ADP + 2 Phosphate + 2 L-Glutamate + 2 H+ + Cob(II)yrinate diamide in the cytosol. rxn06979 (EC 6.3.1.-), no gene assigned.
- H2O + ATP + Co2+ + Hydrogenobyrinate diamide <=> ADP + Phosphate + 2 H+ + Cob(II)yrinate diamide in the cytosol. cobaltochelatase (EC 6.6.1.2), no gene assigned.
- ATP + (R)-1-Aminopropan-2-yl phosphate + Adenosylcobyric acid <=> ADP + Phosphate + 2 H+ + Adenosyl cobinamide phosphate in the cytosol. adenosylcobyric acid:(R)-1-aminopropan-2-yl phosphate ligase (EC 6.3.1.10), no gene assigned.
- ADP + H+ + Adenosyl cobinamide phosphate => ATP + Adenosyl cobinamide in the cytosol. Adenosyl cobinamide kinase (EC 2.7.1.156), no gene assigned.
- Triphosphate + Adenosyl cobinamide => ATP + Cobinamide in the cytosol. ATP:cobinamide Cobeta-adenosyltransferase (EC 2.5.1.17), no gene assigned.
- ADP + Phosphate + H+ + Adenosyl cobinamide => ATP + 1-Aminopropan-2-ol + Adenosylcobyric acid in the cytosol. adenosylcobyric acid:(R)-1-aminopropan-2-ol ligase (ADP-forming) (EC 6.3.1.10), no gene assigned.
- GTP + H+ + Adenosyl cobinamide phosphate <=> PPi + Adenosylcobinamide-GDP in the cytosol. Adenosyl cobinamide phosphate guanyltransferase (EC 2.7.7.62), no gene assigned.
- alpha-Ribazole + Adenosylcobinamide-GDP <=> GMP + Calomide in the cytosol. Adenosylcobalamin 5'-phosphate synthase (EC 2.7.8.26), no gene assigned.
- ATP + Cbl <=> Calomide + Triphosphate in the cytosol. cob(I)alamin adenosyltransferase (EC 2.5.1.17), no gene assigned.
- Triphosphate + Adenosyl cobyrinate diamide => ATP + Cob(I)yrinate diamide in the cytosol. ATP:cob(I)yrinic acid-a,c-diamide Cobeta-adenosyltransferase (EC 2.5.1.17), no gene assigned.
- GDP + H+ + Adenosyl cobinamide phosphate => GTP + Adenosyl cobinamide in the cytosol. rxn04413 (EC 2.7.1.156), no gene assigned.
- 4 H+ + UroporphyrinogenIII <=> 4 CO2 + CoproporphyrinogenIII in the cytosol. Uroporphyrinogen-III carboxy-lyase (EC 4.1.1.37), no gene assigned.
- O2 + 2 H+ + CoproporphyrinogenIII => 2 H2O + 2 CO2 + ProtoporphyrinogenIX in the cytosol. Coproporphyrinogen:oxygen oxidoreductase(decarboxylating) (EC 1.3.3.3), no gene assigned.
- 2 H+ + Siroheme => Sirohydrochlorin + Fe2+ in the cytosol. S-Adenosyl-L-methionine:uroporphyrin-III C-methyltransferase (EC 4.99.1.4), no gene assigned.
- NADH + H+ + Sirohydrochlorin => NAD + Precorrin 2 in the cytosol. S-Adenosyl-L-methionine:uroporphyrin-III C-methyltransferase (EC 1.3.1.76, 2.1.1.107), no gene assigned.
- O2 + 4 H+ + 4 Fe2+ => 2 H2O + 4 fe3 in the cytosol. Fe(II):oxygen oxidoreductase (EC 1.16.3.1), no gene assigned.
- Protoporphyrin + Fe2+ => Heme + 2 H+ in the cytosol. Protoporphyrin ferro-lyase (EC 4.99.1.1), no gene assigned.
- Nicotinate ribonucleotide + Dimethylbenzimidazole <=> H+ + Niacin + alpha-Ribazole 5'-phosphate in the cytosol. Nicotinate-nucleotide:dimethylbenzimidazole (EC 2.4.2.21), no gene assigned.
- H2O + alpha-Ribazole 5'-phosphate => Phosphate + H+ + alpha-Ribazole in the cytosol. alpha-ribazole 5-phosphate phosphatase (EC 3.1.3.73), no gene assigned.
- 4 H+ + UroporphyrinogenI <=> 4 CO2 + CoproporphyrinogenI in the cytosol. Uroporphyrinogen I carboxy-lyase (EC 4.1.1.37), no gene assigned.
- Cobalt-precorrin 2 => 2 H+ + Co2+ + Sirohydrochlorin in the cytosol. sirohydrochlorin cobalt-lyase (EC 4.99.1.3), no gene assigned.
- Cobalt-precorrin 8 <=> Cobyrinate in the cytosol. precorrin-8X methylmutase (EC 5.4.1.2), no gene assigned.
- H+ + L-Threonine phosphate => CO2 + (R)-1-Aminopropan-2-yl phosphate in the cytosol. L-threonine-O-3-phosphate carboxy-lyase (EC 4.1.1.81), no gene assigned.